# Lactococcus garvieae subsp. garvieae B18

Carbohydrate-active enzymes of this genome, by CAZy family (locus or protein name [GenBank protein]).
Taxonomy ID: 1890280
Lineage: cellular organisms; Bacteria; Bacillati; Bacillota; Bacilli; Lactobacillales; Streptococcaceae; Lactococcus; Lactococcus garvieae
Glycoside Hydrolases (GH) in 31 proteins; GlycosylTransferases (GT) in 25 proteins; Carbohydrate Esterases (CE) in 2 proteins; Auxiliary Activitys (AA) in 1 proteins; Carbohydrate-Binding Modules (CBM) in 4 proteins

GH1 (7): LMJ99_01710 [USI70647.1]; LMJ99_02670 (AscB) [USI70828.1]; LMJ99_08740 [USI70046.1]; LMJ99_03025 (AscB) [USI70897.1]; LMJ99_08745 [USI70047.1]; LMJ99_01715 [USI70648.1]; LMJ99_05370 [USI69450.1]
GH13 (4): LMJ99_07520 (fragment) [USI69840.1]; LMJ99_06340 (TreC) [USI69625.1]; LMJ99_06755 [USI69705.1]; LMJ99_02805 [USI70855.1]
GH18 (1): LMJ99_05365 [USI69449.1]
GH20 (1): LMJ99_07835 (fragment) [USI69898.1]
GH23 (1): LMJ99_07975 [USI69925.1]
GH25 (2): LMJ99_04070 [USI71095.1]; LMJ99_00640 [USI70445.1]
GH32 (1): LMJ99_02160 [USI70731.1]
GH38 (2): LMJ99_04595 [USI71199.1]; LMJ99_05355 [USI69447.1]
GH65 (3): LMJ99_01790 [USI70661.1]; LMJ99_02810 [USI70856.1]; LMJ99_01810 [USI70665.1]
GH73 (3): LMJ99_04080 [USI71097.1]; LMJ99_08730 [USI70044.1]; LMJ99_05990 [USI69560.1]
GH73+CBM50+CBM50 (1): LMJ99_01955 [USI70693.1]
GH125 (1): LMJ99_05360 [USI69448.1]
GH170 (2): LMJ99_03110 [USI70913.1]; LMJ99_05070 [USI71280.1]
GT2 (6): LMJ99_02910 [USI70875.1]; LMJ99_08240 [USI69969.1]; LMJ99_00620 [USI70441.1]; LMJ99_00545 [USI70426.1]; LMJ99_10030 [USI70279.1]; LMJ99_00585 [USI70434.1]
GT2+GT4 (1): LMJ99_00570 [USI70431.1]
GT4 (7): LMJ99_00605 [USI70438.1]; LMJ99_06125 (GtfA) [USI69586.1]; LMJ99_09740 [USI70226.1]; LMJ99_00615 [USI70440.1]; LMJ99_09735 [USI70225.1]; LMJ99_00540 [USI70425.1]; LMJ99_00575 [USI70432.1]
GT8 (1): LMJ99_06120 (GtfB) [USI69585.1]
GT28 (1): LMJ99_02480 (MurG) [USI70793.1]
GT51 (4): LMJ99_00965 [USI70504.1]; LMJ99_01545 [USI70615.1]; LMJ99_01965 [USI70695.1]; LMJ99_01745 [USI70652.1]
GT113 (1): LMJ99_06130 (fragment) [USI69587.1]
GT119 (2): LMJ99_03395 [USI70966.1]; LMJ99_02105 [USI70721.1]
GTnc (1): LMJ99_00580 [USI70433.1]
CE4 (1): LMJ99_07855 [USI69902.1]
CE9 (1): LMJ99_03565 (NagA) [USI70999.1]
AA10 (1): LMJ99_05735 [USI69513.1]
CBM34+GH13 (1): LMJ99_02800 [USI70854.1]
CBM48+GH13 (1): LMJ99_09760 [USI70230.1]
CBM50 (1): LMJ99_06680 [USI69691.1]